Pectin degradation in Calocera viscosa TUFC12733

Class: Glycan metabolism. Proteins placed by automatic annotation (unreviewed entries).

Sub-pathway: 2-dehydro-3-deoxy-D-gluconate from pectin
Step 1 of 5: pectinesterase (EC 3.1.1.11). Genes: CALVIDRAFT_483843 (A0A167KH90)
  [(1->4)-alpha-D-galacturonosyl methyl ester](n) + n H2O = [(1->4)-alpha-D-galacturonosyl](n) + n methanol + n H(+) [RHEA:22380]

Not placed at a step:
Other members. Genes: CALVIDRAFT_498293 (A0A167MB86)
